Organism: Salpingoeca rosetta. Proteins placed by automatic annotation (unreviewed entries).

Member: tetrahydrofolate synthase (EC 6.3.2.17). Genes: PTSG_06385 (F2UCR7)
  (6S)-5,6,7,8-tetrahydrofolyl-(gamma-L-Glu)(n) + L-glutamate + ATP = (6S)-5,6,7,8-tetrahydrofolyl-(gamma-L-Glu)(n+1) + ADP + phosphate + H(+) [RHEA:10580]

Pathway: tetrahydrofolylpolyglutamate biosynthesis (cofactor biosynthesis) in Salpingoeca rosetta.
